Transport reactions in Haemonchus contortus (part 7 of 15)
Subsystem of Haecon_GEMv0.0 (haecon-GEM), a genome-scale metabolic model of Haemonchus contortus. It holds 3417 reactions and 175 genes.

1292. MAR02013
   aldosterone [cytosol] <=> aldosterone [extracellular]

1293. MAR02065
   estrone-2,3-quinone [cytosol] <=> estrone-2,3-quinone [mitochondria]

1294. MAR02080
   estrone-3,4-quinone [cytosol] <=> estrone-3,4-quinone [mitochondria]

1295. MAR02094
   17beta-estradiol-3,4-quinone [cytosol] + H+ [inner mitochondria] => 17beta-estradiol-3,4-quinone [mitochondria] + H+ [mitochondria]

1296. MAR02105
   17beta-estradiol-2,3-quinone [cytosol] <=> 17beta-estradiol-2,3-quinone [mitochondria]

1297. MAR02127
   calcitriol [cytosol] <=> calcitriol [mitochondria]

1298. MAR03762
   2-methyl-3-oxopropanoate [cytosol] <=> 2-methyl-3-oxopropanoate [mitochondria]

1299. MAR03789
   methylmalonate [cytosol] <=> methylmalonate [mitochondria]

1300. MAR03818
   L-glutamate 5-semialdehyde [cytosol] <=> L-glutamate 5-semialdehyde [mitochondria]

1301. MAR03946
   H2O2 [cytosol] <=> H2O2 [mitochondria]

1302. MAR03950
   5,10-methylene-THF [cytosol] <=> 5,10-methylene-THF [mitochondria]

1303. MAR03952
   THF [cytosol] <=> THF [mitochondria]

1304. MAR03954
   aminoacetone [mitochondria] => aminoacetone [cytosol]

1305. Assumed Passive Diffusion into Extracellular Space
   aminoacetone [extracellular] <=> aminoacetone [cytosol]

1306. MAR04266
   nicotinamide D-ribonucleotide [cytosol] <=> nicotinamide D-ribonucleotide [mitochondria]

1307. MAR04684
   phenylacetaldehyde [cytosol] + H+ [inner mitochondria] => H+ [mitochondria] + phenylacetaldehyde [mitochondria]

1308. Intracellular Transport of Pacald
   phenylacetaldehyde [cytosol] <=> phenylacetaldehyde [mitochondria]

1309. MAR04720
   pantetheine [cytosol] <=> pantetheine [mitochondria]

1310. MAR04729
   N-pantothenoylcysteine [cytosol] <=> N-pantothenoylcysteine [mitochondria]

1311. MAR04754
   protoporphyrinogen IX [cytosol] => protoporphyrinogen IX [mitochondria]
   Genes: V3C99_001963

1312. MAR04756
   protoporphyrin [cytosol] <=> protoporphyrin [mitochondria]
   Genes: V3C99_001963

1313. MAR04760
   heme [cytosol] <=> heme [mitochondria]
   Genes: V3C99_001963
   Evidence: PMID 17785948

1314. MAR04850
   dUMP [mitochondria] => dUMP [cytosol]
   Evidence: PMID 12657464, 14519855, 16194150

1315. MAR07859
   dUMP [cytosol] <=> dUMP [nucleus]

1316. MAR20151
   CTP [cytosol] + dUMP [mitochondria] <=> CTP [mitochondria] + dUMP [cytosol]
   Genes: V3C99_012241
   Evidence: PMID 25320081

1317. MAR20132
   CDP [mitochondria] + CTP [cytosol] <=> CDP [cytosol] + CTP [mitochondria]
   Genes: V3C99_012241
   Evidence: PMID 25320081

1318. MAR20152
   CDP [cytosol] + UTP [mitochondria] <=> CDP [mitochondria] + UTP [cytosol]
   Genes: V3C99_012241
   Evidence: PMID 25320081

1319. MAR04947
   UTP [cytosol] <=> UTP [extracellular]
   Evidence: PMID 179827, 9305892

1320. MAR07796
   UTP [cytosol] <=> UTP [nucleus]
   Genes: (V3C99_002289 and V3C99_004110 and V3C99_011766 and V3C99_014290) or V3C99_003155 or V3C99_005844 or V3C99_006563 or V3C99_009242 or V3C99_010182 or V3C99_012661

1321. MAR20146
   CTP [cytosol] + UTP [mitochondria] <=> CTP [mitochondria] + UTP [cytosol]
   Genes: V3C99_012241
   Evidence: PMID 25320081

1322. MAR20133
   CMP [mitochondria] + CTP [cytosol] <=> CMP [cytosol] + CTP [mitochondria]
   Genes: V3C99_012241
   Evidence: PMID 25320081

1323. MAR20134
   CTP [cytosol] + dCTP [mitochondria] <=> CTP [mitochondria] + dCTP [cytosol]
   Genes: V3C99_012241
   Evidence: PMID 25320081

1324. MAR20135
   CTP [cytosol] + dCDP [mitochondria] <=> CTP [mitochondria] + dCDP [cytosol]
   Genes: V3C99_012241
   Evidence: PMID 25320081

1325. MAR20136
   CTP [cytosol] + dCMP [mitochondria] <=> CTP [mitochondria] + dCMP [cytosol]
   Genes: V3C99_012241
   Evidence: PMID 25320081

1326. MAR20137
   CTP [cytosol] + GTP [mitochondria] <=> CTP [mitochondria] + GTP [cytosol]
   Genes: V3C99_012241
   Evidence: PMID 25320081

1327. MAR20138
   CTP [cytosol] + GDP [mitochondria] <=> CTP [mitochondria] + GDP [cytosol]
   Genes: V3C99_012241
   Evidence: PMID 25320081

1328. MAR20139
   CTP [cytosol] + GMP [mitochondria] <=> CTP [mitochondria] + GMP [cytosol]
   Genes: V3C99_012241
   Evidence: PMID 25320081

1329. MAR20140
   CTP [cytosol] + dGTP [mitochondria] <=> CTP [mitochondria] + dGTP [cytosol]
   Genes: V3C99_012241
   Evidence: PMID 25320081

1330. MAR20141
   CTP [cytosol] + dGDP [mitochondria] <=> CTP [mitochondria] + dGDP [cytosol]
   Genes: V3C99_012241
   Evidence: PMID 25320081

1331. MAR20142
   CTP [cytosol] + dGMP [mitochondria] <=> CTP [mitochondria] + dGMP [cytosol]
   Genes: V3C99_012241
   Evidence: PMID 25320081

1332. MAR20143
   CTP [cytosol] + ITP [mitochondria] <=> CTP [mitochondria] + ITP [cytosol]
   Genes: V3C99_012241
   Evidence: PMID 25320081

1333. MAR20144
   CTP [cytosol] + IDP [mitochondria] <=> CTP [mitochondria] + IDP [cytosol]
   Genes: V3C99_012241
   Evidence: PMID 25320081

1334. MAR20145
   CTP [cytosol] + IMP [mitochondria] <=> CTP [mitochondria] + IMP [cytosol]
   Genes: V3C99_012241
   Evidence: PMID 25320081

1335. MAR20147
   CTP [cytosol] + UDP [mitochondria] <=> CTP [mitochondria] + UDP [cytosol]
   Genes: V3C99_012241
   Evidence: PMID 25320081

1336. MAR20148
   CTP [cytosol] + UMP [mitochondria] <=> CTP [mitochondria] + UMP [cytosol]
   Genes: V3C99_012241
   Evidence: PMID 25320081

1337. MAR20149
   CTP [cytosol] + dUTP [mitochondria] <=> CTP [mitochondria] + dUTP [cytosol]
   Genes: V3C99_012241
   Evidence: PMID 25320081

1338. MAR20150
   CTP [cytosol] + dUDP [mitochondria] <=> CTP [mitochondria] + dUDP [cytosol]
   Genes: V3C99_012241
   Evidence: PMID 25320081

1339. MAR20164
   CTP [cytosol] <=> CTP [mitochondria]
   Genes: V3C99_012241
   Evidence: PMID 25320081

1340. MAR06334
   ATP [mitochondria] + dUDP [cytosol] => ATP [cytosol] + dUDP [mitochondria]
   Genes: V3C99_009828
   Evidence: PMID 14598172

1341. MAR07808
   dTDP [cytosol] + dUDP [mitochondria] <=> dTDP [mitochondria] + dUDP [cytosol]
   Genes: V3C99_009828

1342. MAR07818
   dGDP [cytosol] + dTDP [mitochondria] <=> dGDP [mitochondria] + dTDP [cytosol]
   Genes: V3C99_009828

1343. MAR07806
   dADP [mitochondria] + dGDP [cytosol] <=> dADP [cytosol] + dGDP [mitochondria]
   Genes: V3C99_009828

1344. MAR06332
   ATP [mitochondria] + dADP [cytosol] => ATP [cytosol] + dADP [mitochondria]
   Genes: V3C99_009828
   Evidence: PMID 14598172

1345. MAR07804
   dADP [mitochondria] + dCDP [cytosol] <=> dADP [cytosol] + dCDP [mitochondria]
   Genes: V3C99_009828

1346. MAR06335
   ADP [mitochondria] + dADP [cytosol] => ADP [cytosol] + dADP [mitochondria]
   Genes: V3C99_009828
   Evidence: PMID 14598172

1347. MAR07812
   dADP [cytosol] + dUDP [mitochondria] <=> dADP [mitochondria] + dUDP [cytosol]
   Genes: V3C99_009828

1348. MAR07820
   dADP [cytosol] + dTDP [mitochondria] <=> dADP [mitochondria] + dTDP [cytosol]
   Genes: V3C99_009828

1349. MAR07831
   dADP [mitochondria] + dUTP [cytosol] => dADP [cytosol] + dUTP [mitochondria]
   Genes: V3C99_009828

1350. MAR20163
   dUTP [cytosol] + UTP [mitochondria] <=> dUTP [mitochondria] + UTP [cytosol]
   Genes: V3C99_012241
   Evidence: PMID 25320081

1351. MAR20153
   dCTP [cytosol] + UTP [mitochondria] <=> dCTP [mitochondria] + UTP [cytosol]
   Genes: V3C99_012241
   Evidence: PMID 25320081

1352. MAR20154
   dCDP [cytosol] + UTP [mitochondria] <=> dCDP [mitochondria] + UTP [cytosol]
   Genes: V3C99_012241
   Evidence: PMID 25320081

1353. MAR07814
   dCDP [cytosol] + dUDP [mitochondria] <=> dCDP [mitochondria] + dUDP [cytosol]
   Genes: V3C99_009828

1354. MAR07822
   dCDP [cytosol] + dTDP [mitochondria] <=> dCDP [mitochondria] + dTDP [cytosol]
   Genes: V3C99_009828

1355. MAR07824
   dCDP [mitochondria] + dGDP [cytosol] <=> dCDP [cytosol] + dGDP [mitochondria]
   Genes: V3C99_009828

1356. MAR07825
   ADP [mitochondria] + dCDP [cytosol] => ADP [cytosol] + dCDP [mitochondria]
   Genes: V3C99_009828

1357. MAR07830
   dATP [cytosol] + dCDP [mitochondria] => dATP [mitochondria] + dCDP [cytosol]
   Genes: V3C99_009828

1358. Antiport of thiamine-phosphate and dATP
   dATP [cytosol] + thiamin-P [mitochondria] <=> dATP [mitochondria] + thiamin-P [cytosol]
   Genes: V3C99_009828
   Evidence: PMID 17035501

1359. Antiport of thiamine-diphosphate and dATP
   dATP [cytosol] + thiamin-PP [mitochondria] <=> dATP [mitochondria] + thiamin-PP [cytosol]
   Genes: V3C99_009828
   Evidence: PMID 17035501

1360. Antiport of thiamine-diphosphate and thiamine-phosphate
   thiamin-P [cytosol] + thiamin-PP [mitochondria] <=> thiamin-P [mitochondria] + thiamin-PP [cytosol]
   Genes: V3C99_009828
   Evidence: PMID 17035501

1361. Thiamine Monophosphate Transport (Passive - Red Blood Cell)
   thiamin-P [extracellular] <=> thiamin-P [cytosol]
   Evidence: PMID 21749716

1362. MAR07826
   ATP [mitochondria] + dCDP [cytosol] => ATP [cytosol] + dCDP [mitochondria]
   Genes: V3C99_009828

1363. MAR07832
   dCDP [mitochondria] + dUTP [cytosol] => dCDP [cytosol] + dUTP [mitochondria]
   Genes: V3C99_009828

1364. MAR07840
   dCDP [mitochondria] + dTTP [cytosol] => dCDP [cytosol] + dTTP [mitochondria]
   Genes: V3C99_009828

1365. Transport of dTTP into Mitochondria
   dTTP [cytosol] <=> dTTP [mitochondria]
   Genes: V3C99_012241
   Evidence: PMID 25320081

1366. MAR20160
   dTTP [cytosol] + UTP [mitochondria] <=> dTTP [mitochondria] + UTP [cytosol]
   Genes: V3C99_012241
   Evidence: PMID 25320081

1367. MAR20155
   GTP [cytosol] + UTP [mitochondria] <=> GTP [mitochondria] + UTP [cytosol]
   Genes: V3C99_012241
   Evidence: PMID 25320081

1368. MAR20156
   GDP [cytosol] + UTP [mitochondria] <=> GDP [mitochondria] + UTP [cytosol]
   Genes: V3C99_012241
   Evidence: PMID 25320081

1369. MAR20157
   dGTP [cytosol] + UTP [mitochondria] <=> dGTP [mitochondria] + UTP [cytosol]
   Genes: V3C99_012241
   Evidence: PMID 25320081

1370. MAR20158
   dGDP [cytosol] + UTP [mitochondria] <=> dGDP [mitochondria] + UTP [cytosol]
   Genes: V3C99_012241
   Evidence: PMID 25320081

1371. MAR07810
   dGDP [cytosol] + dUDP [mitochondria] <=> dGDP [mitochondria] + dUDP [cytosol]
   Genes: V3C99_009828

1372. MAR07829
   dGDP [mitochondria] + dUTP [cytosol] => dGDP [cytosol] + dUTP [mitochondria]
   Genes: V3C99_009828

1373. MAR06333
   ATP [mitochondria] + dGDP [cytosol] => ATP [cytosol] + dGDP [mitochondria]
   Genes: V3C99_009828
   Evidence: PMID 14598172

1374. MAR07837
   dGDP [mitochondria] + dTTP [cytosol] => dGDP [cytosol] + dTTP [mitochondria]
   Genes: V3C99_009828

1375. MAR06336
   ADP [mitochondria] + dGDP [cytosol] => ADP [cytosol] + dGDP [mitochondria]
   Genes: V3C99_009828
   Evidence: PMID 14598172

1376. MAR07843
   dCTP [cytosol] + dGDP [mitochondria] => dCTP [mitochondria] + dGDP [cytosol]
   Genes: V3C99_009828

1377. MAR07851
   dGDP [mitochondria] + dGTP [cytosol] => dGDP [cytosol] + dGTP [mitochondria]
   Genes: V3C99_009828

1378. MAR07853
   dATP [cytosol] + dGDP [mitochondria] => dATP [mitochondria] + dGDP [cytosol]
   Genes: V3C99_009828

1379. MAR06337
   ADP [mitochondria] + dUDP [cytosol] => ADP [cytosol] + dUDP [mitochondria]
   Genes: V3C99_009828
   Evidence: PMID 14598172

1380. MAR07828
   dUDP [mitochondria] + dUTP [cytosol] => dUDP [cytosol] + dUTP [mitochondria]
   Genes: V3C99_009828

1381. MAR07858
   dUDP [cytosol] <=> dUDP [nucleus]

1382. MAR07835
   dTTP [cytosol] + dUDP [mitochondria] => dTTP [mitochondria] + dUDP [cytosol]
   Genes: V3C99_009828

1383. MAR07839
   dATP [cytosol] + dUDP [mitochondria] => dATP [mitochondria] + dUDP [cytosol]
   Genes: V3C99_009828

1384. MAR07842
   dCTP [cytosol] + dUDP [mitochondria] => dCTP [mitochondria] + dUDP [cytosol]
   Genes: V3C99_009828

1385. MAR07849
   dGTP [cytosol] + dUDP [mitochondria] => dGTP [mitochondria] + dUDP [cytosol]
   Genes: V3C99_009828

1386. MAR20159
   ITP [cytosol] + UTP [mitochondria] <=> ITP [mitochondria] + UTP [cytosol]
   Genes: V3C99_012241
   Evidence: PMID 25320081

1387. MAR07897
   ITP [cytosol] <=> ITP [mitochondria]

1388. MAR20161
   dTDP [cytosol] + UTP [mitochondria] <=> dTDP [mitochondria] + UTP [cytosol]
   Genes: V3C99_012241
   Evidence: PMID 25320081

1389. MAR07827
   dTDP [mitochondria] + dUTP [cytosol] => dTDP [cytosol] + dUTP [mitochondria]
   Genes: V3C99_009828

1390. MAR07815
   ATP [mitochondria] + dTDP [cytosol] => ATP [cytosol] + dTDP [mitochondria]
   Genes: V3C99_009828

1391. MAR07836
   dTDP [mitochondria] + dTTP [cytosol] => dTDP [cytosol] + dTTP [mitochondria]
   Genes: V3C99_009828

1392. MAR07816
   ADP [mitochondria] + dTDP [cytosol] => ADP [cytosol] + dTDP [mitochondria]
   Genes: V3C99_009828

1393. MAR07848
   dATP [cytosol] + dTDP [mitochondria] => dATP [mitochondria] + dTDP [cytosol]
   Genes: V3C99_009828

1394. MAR07856
   dTDP [cytosol] <=> dTDP [nucleus]

1395. MAR07850
   dGTP [cytosol] + dTDP [mitochondria] => dGTP [mitochondria] + dTDP [cytosol]
   Genes: V3C99_009828

1396. MAR20162
   UDP [cytosol] + UTP [mitochondria] <=> UDP [mitochondria] + UTP [cytosol]
   Genes: V3C99_012241
   Evidence: PMID 25320081

1397. MAR20166
   UTP [cytosol] <=> UTP [mitochondria]
   Genes: V3C99_012241
   Evidence: PMID 25320081

1398. MAR07841
   dCDP [mitochondria] + dCTP [cytosol] => dCDP [cytosol] + dCTP [mitochondria]
   Genes: V3C99_009828

1399. MAR07852
   dCDP [mitochondria] + dGTP [cytosol] => dCDP [cytosol] + dGTP [mitochondria]
   Genes: V3C99_009828

1400. MAR07838
   dADP [mitochondria] + dTTP [cytosol] => dADP [cytosol] + dTTP [mitochondria]
   Genes: V3C99_009828

1401. MAR07844
   dADP [mitochondria] + dCTP [cytosol] => dADP [cytosol] + dCTP [mitochondria]
   Genes: V3C99_009828

1402. MAR07847
   dADP [mitochondria] + dGTP [cytosol] => dADP [cytosol] + dGTP [mitochondria]
   Genes: V3C99_009828

1403. MAR07854
   dADP [mitochondria] + dATP [cytosol] => dADP [cytosol] + dATP [mitochondria]
   Genes: V3C99_009828

1404. MAR06340
   ATP [mitochondria] + dUTP [cytosol] => ATP [cytosol] + dUTP [mitochondria]
   Genes: V3C99_009828
   Evidence: PMID 14598172

1405. MAR06343
   ADP [mitochondria] + dUTP [cytosol] => ADP [cytosol] + dUTP [mitochondria]
   Genes: V3C99_009828
   Evidence: PMID 14598172

1406. MAR07715
   UMP [cytosol] <=> UMP [lysosome]

1407. MAR00917
   UMP [cytosol] => UMP [Golgi apparatus]

1408. MAR00918
   UDP-galactose [cytosol] + UMP [Golgi apparatus] <=> UDP-galactose [Golgi apparatus] + UMP [cytosol]
   Genes: V3C99_006536 or V3C99_010263 or V3C99_012495

1409. MAR04125
   UDP-xylose [cytosol] + UMP [Golgi apparatus] <=> UDP-xylose [Golgi apparatus] + UMP [cytosol]
   Genes: V3C99_006536

1410. MAR07204
   UDP-glucuronate [cytosol] + UMP [Golgi apparatus] <=> UDP-glucuronate [Golgi apparatus] + UMP [cytosol]

1411. MAR07434
   UDP-N-acetylglucosamine [cytosol] + UMP [Golgi apparatus] <=> UDP-N-acetylglucosamine [Golgi apparatus] + UMP [cytosol]
   Genes: V3C99_012495

1412. MAR08857
   UDP-glucose [cytosol] + UMP [Golgi apparatus] <=> UDP-glucose [Golgi apparatus] + UMP [cytosol]
   Genes: V3C99_006536 or V3C99_010263 or V3C99_012495

1413. MAR04126
   UDP-xylose [endoplasmic reticulum] + UMP [cytosol] => UDP-xylose [cytosol] + UMP [endoplasmic reticulum]
   Evidence: PMID 9759482

1414. MAR04879
   UDP-glucose [cytosol] + UMP [endoplasmic reticulum] <=> UDP-glucose [endoplasmic reticulum] + UMP [cytosol]
   Evidence: PMID 9759482

1415. MAR04878
   UDP-glucose [cytosol] <=> UDP-glucose [endoplasmic reticulum]
   Evidence: PMID 7050120

1416. MAR04880
   UDP-glucuronate [cytosol] + UMP [endoplasmic reticulum] <=> UDP-glucuronate [endoplasmic reticulum] + UMP [cytosol]
   Genes: V3C99_012495
   Evidence: PMID 9759482

1417. MAR04123
   UDP-glucuronate [cytosol] <=> UDP-glucuronate [endoplasmic reticulum]
   Evidence: PMID 16611737, 18307097

1418. MAR08369
   UDP-N-acetyl-D-galactosamine [cytosol] + UMP [endoplasmic reticulum] <=> UDP-N-acetyl-D-galactosamine [endoplasmic reticulum] + UMP [cytosol]
   Genes: V3C99_012495

1419. MAR08859
   UMP [cytosol] <=> UMP [endoplasmic reticulum]

1420. MAR04881
   UDP-N-acetylglucosamine [cytosol] + UMP [endoplasmic reticulum] => UDP-N-acetylglucosamine [endoplasmic reticulum] + UMP [cytosol]
   Genes: V3C99_012495
   Evidence: PMID 12759756, 17466261, 9759482

1421. Transport of IMP
   IMP [extracellular] <=> IMP [cytosol]

1422. MAR08909
   IDP [cytosol] <=> IDP [nucleus]

1423. MAR07898
   ITP [cytosol] <=> ITP [extracellular]

1424. MAR07795
   ITP [cytosol] <=> ITP [nucleus]

1425. MAR08492
   dGMP [cytosol] <=> dGMP [lysosome]

1426. MAR13085
   dGMP [cytosol] <=> dGMP [nucleus]

1427. MAR06339
   ATP [mitochondria] + dGTP [cytosol] => ATP [cytosol] + dGTP [mitochondria]
   Genes: V3C99_009828
   Evidence: PMID 14598172

1428. MAR06342
   ADP [mitochondria] + dGTP [cytosol] => ADP [cytosol] + dGTP [mitochondria]
   Genes: V3C99_009828
   Evidence: PMID 14598172

1429. MAR07862
   dGTP [cytosol] <=> dGTP [nucleus]

1430. MAR08894
   GMP [cytosol] <=> GMP [nucleus]

1431. MAR07727
   GMP [cytosol] <=> GMP [lysosome]

1432. MAR07331
   GMP [cytosol] <=> GMP [Golgi apparatus]

1433. MAR07733
   GDP-L-fucose [cytosol] + GMP [Golgi apparatus] <=> GDP-L-fucose [Golgi apparatus] + GMP [cytosol]
   Genes: V3C99_008136

1434. MAR08490
   dCMP [cytosol] <=> dCMP [lysosome]

1435. Transport of dCMP
   dCMP [extracellular] <=> dCMP [cytosol]

1436. DCMPtm
   dCMP [mitochondria] <=> dCMP [cytosol]

1437. MAR07845
   ADP [mitochondria] + dCTP [cytosol] => ADP [cytosol] + dCTP [mitochondria]
   Genes: V3C99_009828

1438. MAR07846
   ATP [mitochondria] + dCTP [cytosol] => ATP [cytosol] + dCTP [mitochondria]
   Genes: V3C99_009828

1439. MAR07860
   dCTP [cytosol] <=> dCTP [nucleus]

1440. MAR04870
   malonate [cytosol] + Pi [mitochondria] => malonate [mitochondria] + Pi [cytosol]
   Genes: V3C99_001395
   Evidence: PMID 14598172, 10585886, 4424886, 4441366, 5099217, 8329439

1441. MAR04874
   NH3 [cytosol] <=> NH3 [mitochondria]
   Evidence: PMID 3888072

1442. MAR04888
   H2O [cytosol] <=> H2O [mitochondria]
   Genes: V3C99_013864
   Evidence: PMID 3888072, 4684694

1443. MAR04898
   O2 [cytosol] <=> O2 [mitochondria]

1444. MAR04905
   ATP [cytosol] + Pi [mitochondria] => ATP [mitochondria] + Pi [cytosol]
   Evidence: PMID 8132483

1445. MAR04914
   CoA [cytosol] <=> CoA [mitochondria]
   Genes: V3C99_003138
   Evidence: PMID 14598172, 19429682

1446. MAR04922
   CO2 [cytosol] <=> CO2 [mitochondria]
   Evidence: PMID 3888072, 911815

1447. MAR04951
   urea [cytosol] <=> urea [mitochondria]
   Genes: V3C99_015059
   Evidence: PMID 10505683, 10747366, 11546670, 12571750, 12856182, 8514890, 9124577

1448. MAR04979
   thymine [cytosol] => thymine [mitochondria]
   Evidence: PMID 12838422, 168203, 3728675, 8438778, 12006583, 14747464, 16595656, 17187757, 17279066, 6778226, 7479738, 7419607, 1260500

1449. MAR04998
   dGMP [mitochondria] => dGMP [cytosol]

1450. MAR05006
   folate [cytosol] => folate [mitochondria]
   Evidence: PMID 14739191, 14977409, 14998787, 16109384, 16171773, 16750224

1451. MAR05014
   dihydrothymine [mitochondria] => dihydrothymine [cytosol]
   Evidence: PMID 1260500

1452. Transport of 5, 6-Dihydrothymine, Sodium Symport, EC 3.1.1.4
   dihydrothymine [cytosol] + Na+ [cytosol] <=> Na+ [extracellular] + dihydrothymine [extracellular]

1453. Transport of 5, 6-Dihydrothymine, Diffusion, EC 3.1.1.4
   dihydrothymine [cytosol] <=> dihydrothymine [extracellular]

1454. MAR05015
   (R)-3-hydroxybutanoate [mitochondria] + H+ [inner mitochondria] => (R)-3-hydroxybutanoate [cytosol] + H+ [mitochondria]

1455. MAR05022
   NH4+ [cytosol] <=> NH4+ [mitochondria]
   Genes: V3C99_014399

1456. MAR05036
   guanosine [mitochondria] => guanosine [cytosol]
   Genes: V3C99_006581
   Evidence: PMID 12838422, 12006583, 14747464, 16595656, 17187757, 17279066, 7479738

1457. MAR05037
   guanosine [cytosol] <=> guanosine [extracellular]
   Genes: V3C99_006581
   Evidence: PMID 12838422, 12006583, 14747464, 16595656, 17187757, 17279066, 7479738

1458. MAR05129
   guanosine [extracellular] + Na+ [extracellular] => guanosine [cytosol] + Na+ [cytosol]
   Genes: V3C99_013328
   Evidence: PMID 12856181, 10772724

1459. MAR07729
   guanosine [cytosol] <=> guanosine [lysosome]
   Genes: V3C99_006581

1460. Guanosine Transport in via Proton Symport Reversible
   guanosine [extracellular] + H+ [extracellular] <=> guanosine [cytosol] + H+ [cytosol]
   Genes: V3C99_013328

1461. MAR06360
   guanosine [extracellular] + 2 Na+ [extracellular] => guanosine [cytosol] + 2 Na+ [cytosol]
   Genes: V3C99_013328
   Evidence: PMID 12856181

1462. MAR05043
   Pi [cytosol] + H+ [inner mitochondria] => H+ [mitochondria] + Pi [mitochondria]
   Genes: V3C99_008670
   Evidence: PMID 14598172, 18406340, 2670944, 8132483

1463. MAR05222
   mitoApo-[ACP] [cytosol] => mitoApo-[ACP] [mitochondria]

1464. MAR05223
   mitothioredoxin [cytosol] => mitothioredoxin [mitochondria]

1465. MAR05225
   STAR [mitochondria] => STAR [cytosol]

1466. MAR05224
   STAR [cytosol] => STAR [lysosome]

1467. MAR05227
   apocytochrome-C [cytosol] <=> apocytochrome-C [mitochondria]

1468. MAR05304
   dTMP [cytosol] <=> dTMP [mitochondria]
   Evidence: PMID 17124168

1469. MAR05361
   propanoyl-CoA [cytosol] <=> propanoyl-CoA [mitochondria]

1470. MAR05420
   Fe2+ [cytosol] => Fe2+ [mitochondria]
   Genes: V3C99_013063

1471. ATP:ADP phosphatransferase
   ADP [cytosol] + ATP [mitochondria] <=> ADP [mitochondria] + ATP [cytosol]
   Genes: V3C99_001284
   Evidence: PMID 1459, 18406340, 8132483, 14598172

1472. MAR06338
   ATP [mitochondria] + dATP [cytosol] => ATP [cytosol] + dATP [mitochondria]
   Genes: V3C99_009828
   Evidence: PMID 14598172

1473. MAR06341
   ADP [mitochondria] + dATP [cytosol] => ADP [cytosol] + dATP [mitochondria]
   Genes: V3C99_009828
   Evidence: PMID 14598172

1474. MAR06438
   3-carboxy-alpha-chromanol [cytosol] <=> 3-carboxy-alpha-chromanol [mitochondria]

1475. MAR06454
   gamma-carboxyethyl-hydroxychroman [mitochondria] => gamma-carboxyethyl-hydroxychroman [cytosol]

1476. MAR06455
   5-carboxy-gamma-chromanol [mitochondria] + H+ [mitochondria] => 5-carboxy-gamma-chromanol [cytosol] + H+ [cytosol]

1477. MAR06469
   13-carboxy-gamma-tocopherol [cytosol] => 13-carboxy-gamma-tocopherol [mitochondria]

1478. MAR06513
   FAD [mitochondria] + FADH2 [cytosol] <=> FAD [cytosol] + FADH2 [mitochondria]

1479. MAR06517
   hydrogen-cyanide [cytosol] <=> hydrogen-cyanide [mitochondria]

1480. MAR06618
   thioredoxin [cytosol] + H+ [inner mitochondria] => H+ [mitochondria] + thioredoxin [mitochondria]

1481. MAR06620
   oxidized thioredoxin [cytosol] + H+ [inner mitochondria] => H+ [mitochondria] + oxidized thioredoxin [mitochondria]

1482. MAR06890
   4-hydroxybenzoate [cytosol] <=> 4-hydroxybenzoate [mitochondria]

1483. MAR06902
   all-trans-decaprenyl-diphosphate [cytosol] <=> all-trans-decaprenyl-diphosphate [mitochondria]

1484. MAR07638
   H+ [cytosol] => H+ [mitochondria]
   Genes: V3C99_015161

1485. MAR07708
   glyoxalate [cytosol] <=> glyoxalate [mitochondria]

1486. MAR07757
   succinyl-CoA [cytosol] + H+ [inner mitochondria] => H+ [mitochondria] + succinyl-CoA [mitochondria]
   Genes: V3C99_005162 or V3C99_017680

1487. MAR07833
   ATP [mitochondria] + dTTP [cytosol] => ATP [cytosol] + dTTP [mitochondria]
   Genes: V3C99_009828

1488. MAR07834
   ADP [mitochondria] + dTTP [cytosol] => ADP [cytosol] + dTTP [mitochondria]
   Genes: V3C99_009828

1489. MAR07899
   dITP [cytosol] <=> dITP [mitochondria]

1490. MAR07914
   10-formyl-THF-glu(5) [mitochondria] => 10-formyl-THF-glu(5) [cytosol]

1491. MAR07915
   10-formyl-THF-glu(5) [cytosol] => 10-formyl-THF-glu(5) [lysosome]

1492. MAR07917
   10-formyl-THF-glu(6) [mitochondria] => 10-formyl-THF-glu(6) [cytosol]

1493. MAR07918
   10-formyl-THF-glu(6) [cytosol] => 10-formyl-THF-glu(6) [lysosome]

1494. MAR07923
   10-formyl-THF-glu(7) [mitochondria] => 10-formyl-THF-glu(7) [cytosol]

1495. MAR07924
   10-formyl-THF-glu(7) [cytosol] => 10-formyl-THF-glu(7) [lysosome]

1496. MAR07995
   vitamin D2 [cytosol] <=> vitamin D2 [mitochondria]

1497. MAR07998
   25-hydroxyvitamin D2 [cytosol] <=> 25-hydroxyvitamin D2 [mitochondria]

1498. MAR08000
   (24R)-24,25-dihydroxycalciol [mitochondria] => (24R)-24,25-dihydroxycalciol [cytosol]

1499. MAR08007
   (24R)-24,25-dihydroxycalciol [cytosol] => (24R)-24,25-dihydroxycalciol [extracellular]

1500. MAR08001
   24R,25-dihyoxyvitamin D2 [mitochondria] => 24R,25-dihyoxyvitamin D2 [cytosol]

1501. MAR08002
   24R,25-dihyoxyvitamin D2 [cytosol] => 24R,25-dihyoxyvitamin D2 [extracellular]

1502. MAR08009
   calcidiol [cytosol] <=> calcidiol [mitochondria]

1503. MAR08089
   L-3-amino-isobutanoate [mitochondria] => L-3-amino-isobutanoate [cytosol]
   Genes: V3C99_008139

1504. MAR08090
   L-3-amino-isobutanoate [cytosol] => L-3-amino-isobutanoate [extracellular]

1505. 3-Amino-Isobutyrate Transport, Sodium Symport
   L-3-amino-isobutanoate [extracellular] + 2 Na+ [extracellular] <=> L-3-amino-isobutanoate [cytosol] + 2 Na+ [cytosol]
   Evidence: PMID 21501141, 15058382, 18195088

1506. 3-Amino-Isobutyrate Transport, Proton Symport
   H+ [extracellular] + L-3-amino-isobutanoate [extracellular] <=> H+ [cytosol] + L-3-amino-isobutanoate [cytosol]
   Evidence: PMID 21501141, 15058382, 18195088

1507. MAR08120
   pentaglutamyl-folate(THF) [mitochondria] => pentaglutamyl-folate(THF) [cytosol]

1508. MAR08119
   pentaglutamyl-folate(THF) [cytosol] => pentaglutamyl-folate(THF) [lysosome]

1509. MAR08122
   hexaglutamyl-folate(DHF) [mitochondria] => hexaglutamyl-folate(DHF) [cytosol]

1510. MAR08121
   hexaglutamyl-folate(DHF) [cytosol] => hexaglutamyl-folate(DHF) [lysosome]

1511. MAR08124
   hexaglutamyl-folate(THF) [mitochondria] => hexaglutamyl-folate(THF) [cytosol]

1512. MAR08123
   hexaglutamyl-folate(THF) [cytosol] => hexaglutamyl-folate(THF) [lysosome]

1513. MAR08126
   heptaglutamyl-folate(DHF) [mitochondria] => heptaglutamyl-folate(DHF) [cytosol]

1514. MAR08125
   heptaglutamyl-folate(DHF) [cytosol] => heptaglutamyl-folate(DHF) [lysosome]

1515. MAR08128
   heptaglutamyl-folate(THF) [mitochondria] => heptaglutamyl-folate(THF) [cytosol]

1516. MAR08127
   heptaglutamyl-folate(THF) [cytosol] => heptaglutamyl-folate(THF) [lysosome]

1517. MAR08356
   acetaldehyde [cytosol] <=> acetaldehyde [mitochondria]

1518. MAR08411
   O2- [cytosol] <=> O2- [mitochondria]

1519. MAR08505
   lactaldehyde [cytosol] <=> lactaldehyde [mitochondria]

1520. MAR08510
   (R)-S-lactoylglutathione [cytosol] <=> (R)-S-lactoylglutathione [mitochondria]

1521. MAR08562
   indole-3-acetaldehyde [cytosol] <=> indole-3-acetaldehyde [mitochondria]

1522. MAR08614
   cob(II)alamin [cytosol] => cob(II)alamin [mitochondria]
   Genes: V3C99_012774

1523. MAR08627
   N-acetyl-L-aspartate [mitochondria] => N-acetyl-L-aspartate [cytosol]

1524. Transport of N-Acetyl-L-Aspartate
   3 Na+ [cytosol] + N-acetyl-L-aspartate [cytosol] <=> 3 Na+ [extracellular] + N-acetyl-L-aspartate [extracellular]
   Evidence: PMID 15836629

1525. MAR08655
   calcitroic acid [mitochondria] => calcitroic acid [cytosol]

1526. MAR08656
   calcitroic acid [cytosol] => calcitroic acid [extracellular]

1527. MAR08680
   corticosterone [cytosol] <=> corticosterone [mitochondria]

1528. MAR08731
   sarcosine [cytosol] <=> sarcosine [mitochondria]

1529. MAR08776
   hydroxypyruvate [cytosol] <=> hydroxypyruvate [mitochondria]

1530. MAR08785
   imidazole-4-acetaldehyde [cytosol] <=> imidazole-4-acetaldehyde [mitochondria]

1531. MAR08848
   thiocyanate [mitochondria] => thiocyanate [cytosol]

1532. MAR06514
   thiocyanate [cytosol] <=> thiocyanate [extracellular]

1533. MAR09174
   itaconate [cytosol] <=> itaconate [mitochondria]

1534. MAR09194
   agmatine [cytosol] <=> agmatine [mitochondria]

1535. MAR09675
   glycolate [mitochondria] <=> glycolate [cytosol]

1536. MAR07705
   glycolate [cytosol] => glycolate [peroxisome]

1537. Diffusion of Glycolate
   glycolate [cytosol] <=> glycolate [extracellular]

1538. MAR09676
   indoleacetate [mitochondria] <=> indoleacetate [cytosol]

1539. Transport of Indole-3-Acetate
   indoleacetate [cytosol] <=> indoleacetate [extracellular]

1540. MAR09677
   L-1-pyrroline-3-hydroxy-5-carboxylate [mitochondria] <=> L-1-pyrroline-3-hydroxy-5-carboxylate [cytosol]

1541. MAR09014
   GSH [cytosol] => GSH [peroxisome]

1542. MAR00707
   GO3P [peroxisome] => GO3P [cytosol]
   Evidence: PMID 11275267

1543. MAR01104
   leukotriene B4 [cytosol] <=> leukotriene B4 [peroxisome]

1544. MAR01135
   20-COOH-LTB4 [cytosol] <=> 20-COOH-LTB4 [peroxisome]

1545. MAR01144
   5-oxo-6-trans-LTB4 [cytosol] <=> 5-oxo-6-trans-LTB4 [peroxisome]

1546. MAR01172
   3-oxo-10(R)-hydroxy-octadeca-(6E,8E,12Z)-trienoate [cytosol] <=> 3-oxo-10(R)-hydroxy-octadeca-(6E,8E,12Z)-trienoate [peroxisome]

1547. MAR01188
   5-oxo-(6E)-12-epi-LTB4 [cytosol] <=> 5-oxo-(6E)-12-epi-LTB4 [peroxisome]

1548. MAR01214
   3-oxo-10(S)-hydroxy-octadeca-(6E,8E,12Z)-trienoate [cytosol] <=> 3-oxo-10(S)-hydroxy-octadeca-(6E,8E,12Z)-trienoate [peroxisome]

1549. MAR01242
   20-COOH-10,11-dihydro-LTB4 [cytosol] <=> 20-COOH-10,11-dihydro-LTB4 [peroxisome]

1550. MAR01268
   10,11-dihydro-LTB4-CoA [cytosol] => 10,11-dihydro-LTB4-CoA [peroxisome]

1551. MAR01283
   10,11-dihydro-12-epi-LTB4 [cytosol] <=> 10,11-dihydro-12-epi-LTB4 [peroxisome]

1552. MAR01286
   leukotriene E4 [cytosol] => leukotriene E4 [peroxisome]

1553. MAR02067
   estrone-2,3-quinone [cytosol] <=> estrone-2,3-quinone [peroxisome]

1554. MAR02082
   estrone-3,4-quinone [cytosol] <=> estrone-3,4-quinone [peroxisome]

1555. MAR02093
   17beta-estradiol-3,4-quinone [cytosol] <=> 17beta-estradiol-3,4-quinone [peroxisome]

1556. MAR02104
   17beta-estradiol-2,3-quinone [cytosol] <=> 17beta-estradiol-2,3-quinone [peroxisome]

1557. MAR02407
   (6Z,9Z,12Z,15Z,18Z)-tetracosapentaenoyl-CoA [cytosol] <=> (6Z,9Z,12Z,15Z,18Z)-tetracosapentaenoyl-CoA [peroxisome]
   Genes: V3C99_010006

1558. MAR02509
   (6Z,9Z,12Z,15Z,18Z,21Z)-tetracosahexaenoyl-CoA [cytosol] <=> (6Z,9Z,12Z,15Z,18Z,21Z)-tetracosahexaenoyl-CoA [peroxisome]
   Genes: V3C99_010006

1559. MAR02547
   5-oxo-EPE [cytosol] <=> 5-oxo-EPE [peroxisome]

1560. MAR03008
   ATP [cytosol] + H2O [cytosol] + propanoyl-CoA [cytosol] => ADP [cytosol] + H+ [cytosol] + Pi [cytosol] + propanoyl-CoA [peroxisome]
   Genes: V3C99_002769 or V3C99_006614 or V3C99_010006 or V3C99_010141 or V3C99_015025
   Evidence: PMID 18619829

1561. MAR05362
   propanoyl-CoA [cytosol] <=> propanoyl-CoA [peroxisome]

1562. MAR03017
   (13Z)-eicosenoyl-CoA [cytosol] + ATP [cytosol] + H2O [cytosol] => (13Z)-eicosenoyl-CoA [peroxisome] + ADP [cytosol] + H+ [cytosol] + Pi [cytosol]
   Genes: V3C99_002769 or V3C99_006614 or V3C99_010006 or V3C99_010141 or V3C99_015025
   Evidence: PMID 18619829

1563. MAR03018
   tricosanoyl-CoA [cytosol] <=> tricosanoyl-CoA [peroxisome]
   Genes: V3C99_010006

1564. MAR03020
   (15Z)-tetracosenoyl-CoA [cytosol] => (15Z)-tetracosenoyl-CoA [peroxisome]
   Genes: V3C99_010006

1565. MAR03021
   12,15,18,21-tetracosatetraenoyl-CoA [cytosol] <=> 12,15,18,21-tetracosatetraenoyl-CoA [peroxisome]
   Genes: V3C99_010006

1566. MAR03022
   hexacosanoyl-CoA [cytosol] <=> hexacosanoyl-CoA [peroxisome]
   Genes: V3C99_010006
   Evidence: PMID 18757502

1567. MAR03023
   hexacosenoyl-CoA [cytosol] => hexacosenoyl-CoA [peroxisome]
   Genes: V3C99_010006

1568. MAR03024
   (9Z,12Z,15Z,18Z,21Z)-tetracosapentaenoyl-CoA [cytosol] <=> (9Z,12Z,15Z,18Z,21Z)-tetracosapentaenoyl-CoA [peroxisome]
   Genes: V3C99_010006

1569. MAR03025
   (9Z,12Z,15Z,18Z)-tetracosatetraenoyl-CoA [cytosol] <=> (9Z,12Z,15Z,18Z)-tetracosatetraenoyl-CoA [peroxisome]
   Genes: V3C99_010006

1570. MAR03850
   sarcosine [cytosol] <=> sarcosine [peroxisome]

1571. MAR03947
   H2O2 [cytosol] <=> H2O2 [peroxisome]

1572. MAR04469
   hydroxypyruvate [cytosol] <=> hydroxypyruvate [peroxisome]

1573. MAR04890
   H2O [cytosol] <=> H2O [peroxisome]
   Evidence: PMID 3888072, 4684694

1574. MAR04900
   O2 [cytosol] <=> O2 [peroxisome]

1575. ATP:ADP phosphatransferase
   ADP [cytosol] + ATP [peroxisome] <=> ADP [peroxisome] + ATP [cytosol]
   Genes: V3C99_003714 or V3C99_006384
   Evidence: PMID 1459, 18406340, 8132483, 14598172

1576. MAR04924
   CO2 [cytosol] <=> CO2 [peroxisome]
   Evidence: PMID 3888072, 911815

1577. MAR04945
   formyl-CoA [cytosol] <=> formyl-CoA [peroxisome]
   Evidence: PMID 11300510, 16171773, 18288723, 3768436, 911815

1578. MAR05344
   H+ [cytosol] + Pi [cytosol] <=> H+ [peroxisome] + Pi [peroxisome]
   Evidence: PMID 8691743

1579. MAR05346
   PPi [cytosol] <=> PPi [peroxisome]
   Evidence: PMID 3031070, 6253473

1580. MAR05453
   Na+ [cytosol] <=> Na+ [peroxisome]

1581. MAR06937
   spermidine [cytosol] <=> spermidine [peroxisome]

1582. MAR07590
   acylglycerone-phosphate [cytosol] <=> acylglycerone-phosphate [peroxisome]

1583. MAR07596
   alkyl-glycerone-3-phosphate [cytosol] <=> alkyl-glycerone-3-phosphate [peroxisome]

1584. MAR07707
   glyoxalate [cytosol] <=> glyoxalate [peroxisome]

1585. MAR07777
   NADP+ [peroxisome] => NADP+ [cytosol]

1586. MAR07779
   NADPH [cytosol] => NADPH [peroxisome]

1587. MAR08020
   1-piperideine-6-carboxylate [cytosol] <=> 1-piperideine-6-carboxylate [peroxisome]

1588. MAR08359
   acetaldehyde [cytosol] <=> acetaldehyde [peroxisome]

1589. MAR08414
   O2- [cytosol] <=> O2- [peroxisome]

1590. MAR08756
   ethanol [cytosol] <=> ethanol [peroxisome]

1591. MAR08860
   urate [peroxisome] => urate [cytosol]

1592. MAR08926
   NH3 [cytosol] <=> NH3 [peroxisome]

1593. MAR09181
   D-arginine [cytosol] <=> D-arginine [peroxisome]

1594. MAR09680
   OAA [peroxisome] <=> OAA [cytosol]

1595. Transport of Oxaloacetate, Proton Symport
   H+ [cytosol] + OAA [cytosol] <=> H+ [extracellular] + OAA [extracellular]
   Evidence: PMID 10722937

1596. MAR09017
   NADPH [cytosol] => NADPH [nucleus]

1597. MAR01089
   leukotriene E4 [cytosol] <=> leukotriene E4 [nucleus]

1598. MAR01090
   acetyl-CoA [cytosol] <=> acetyl-CoA [nucleus]

1599. MAR01094
   leukotriene A4 [cytosol] <=> leukotriene A4 [nucleus]

1600. MAR01095
   H+ [cytosol] <=> H+ [nucleus]

1601. MAR04274
   deamido-NAD [cytosol] <=> deamido-NAD [nucleus]

1602. MAR04277
   NH3 [cytosol] <=> NH3 [nucleus]

1603. MAR04535
   CMP-N-acetylneuraminate [cytosol] <=> CMP-N-acetylneuraminate [nucleus]
   Genes: V3C99_010263

1604. MAR04538
   4alpha-hydroxytetrahydrobiopterin [cytosol] <=> 4alpha-hydroxytetrahydrobiopterin [nucleus]

1605. MAR04893
   H2O [cytosol] <=> H2O [nucleus]

1606. MAR04904
   O2 [cytosol] <=> O2 [nucleus]

1607. MAR04916
   CoA [cytosol] <=> CoA [nucleus]
   Evidence: PMID 14598172

1608. MAR05422
   PPi [cytosol] <=> PPi [nucleus]

1609. MAR05423
   CTP [cytosol] <=> CTP [nucleus]

1610. MAR06617
   thioredoxin [cytosol] <=> thioredoxin [nucleus]

1611. MAR06619
   oxidized thioredoxin [cytosol] <=> oxidized thioredoxin [nucleus]

1612. MAR07653
   5-pp-inspP5 [cytosol] <=> 5-pp-inspP5 [nucleus]

1613. MAR07664
   biocytin [cytosol] <=> biocytin [nucleus]

1614. MAR07712
   AMP [cytosol] <=> AMP [nucleus]

1615. MAR07763
   H2O2 [cytosol] <=> H2O2 [nucleus]

1616. MAR07764
   Pi [cytosol] <=> Pi [nucleus]

1617. MAR07765
   SAM [cytosol] <=> SAM [nucleus]

1618. MAR07767
   SAH [cytosol] <=> SAH [nucleus]

1619. MAR07773
   NAD+ [cytosol] <=> NAD+ [nucleus]

1620. MAR07786
   ATP [cytosol] <=> ATP [nucleus]

1621. MAR07792
   GTP [cytosol] <=> GTP [nucleus]

1622. MAR07855
   dITP [cytosol] <=> dITP [nucleus]

1623. MAR07857
   dTTP [cytosol] <=> dTTP [nucleus]

1624. MAR07861
   dATP [cytosol] <=> dATP [nucleus]

1625. MAR07877
   dIDP [cytosol] <=> dIDP [nucleus]

1626. MAR08028
   [protein]-N6,N6,N6-trimethyl-L-lysine [nucleus] => [protein]-N6,N6,N6-trimethyl-L-lysine [endoplasmic reticulum]

1627. MAR08082
   cGMP [cytosol] <=> cGMP [nucleus]

1628. MAR08412
   O2- [cytosol] <=> O2- [nucleus]

1629. MAR08789
   nicotinamide D-ribonucleotide [cytosol] <=> nicotinamide D-ribonucleotide [nucleus]

1630. MAR08828
   PI pool [cytosol] <=> PI pool [nucleus]

1631. MAR08837
   phosphatidylinositol-4,5-bisphosphate [cytosol] <=> phosphatidylinositol-4,5-bisphosphate [nucleus]

1632. MAR08838
   1-phosphatidyl-1D-myo-inositol-4-phosphate [cytosol] <=> 1-phosphatidyl-1D-myo-inositol-4-phosphate [nucleus]

1633. MAR08839
   1D-myo-inositol-1,3,4,5,6-pentakisphosphate [cytosol] <=> 1D-myo-inositol-1,3,4,5,6-pentakisphosphate [nucleus]

1634. MAR08840
   1D-myo-inositol-1,3,4,6-tetrakisphosphate [cytosol] <=> 1D-myo-inositol-1,3,4,6-tetrakisphosphate [nucleus]

1635. MAR08841
   1D-myo-inositol-1,4-bisphosphate [cytosol] <=> 1D-myo-inositol-1,4-bisphosphate [nucleus]

1636. MAR08843
   myo-inositol-hexakisphosphate [cytosol] <=> myo-inositol-hexakisphosphate [nucleus]

1637. MAR08844
   1D-myo-inositol-bisdiphosphate-tetrakisphosphate [cytosol] <=> 1D-myo-inositol-bisdiphosphate-tetrakisphosphate [nucleus]

1638. MAR08845
   triphosphate [cytosol] <=> triphosphate [nucleus]

1639. MAR08871
   formate [cytosol] <=> formate [nucleus]

1640. MAR09673
   tetrahydrobiopterin [nucleus] <=> tetrahydrobiopterin [cytosol]